Organism: Lotus japonicus
Source: MapMan bin assignment (MapMan store resource 543)

ATPase component (2):
lotjagi3g1v0175600 lotjagi3g1v0478700

Regulatory component (2):
lotjagi1g1v0023600, lotjagi6g1v0153600

MapMan bin: Vesicle trafficking > endocytic trafficking > ESCRT-mediated sorting > VPS4-VTA1 ESCRT-disassembly complex
Identifier: 22.3.1.4
Parent bin: Vesicle trafficking > endocytic trafficking > ESCRT-mediated sorting
Child terms with annotated genes: Vesicle trafficking > endocytic trafficking > ESCRT-mediated sorting > VPS4-VTA1 ESCRT-disassembly complex > ATPase component VPS4/SKD1 (2); Vesicle trafficking > endocytic trafficking > ESCRT-mediated sorting > VPS4-VTA1 ESCRT-disassembly complex > regulatory component VTA1/LIP5 (2)
